Triacylglycerol degradation in Perca flavescens

Class: Glycerolipid metabolism. Proteins placed by automatic annotation (unreviewed entries).

Member: triacylglycerol lipase (EC 3.1.1.3); hormone-sensitive lipase (EC 3.1.1.79). Genes: EPR50_G00146380 (A0A484CKB1)
  a triacylglycerol + H2O = a diacylglycerol + a fatty acid + H(+) [RHEA:12044]
  1-(9Z-octadecenoyl)-glycerol + H2O = glycerol + (9Z)-octadecenoate + H(+) [RHEA:38487]
  1,2,3-tri-(9Z-octadecenoyl)-glycerol + H2O = di-(9Z)-octadecenoylglycerol + (9Z)-octadecenoate + H(+) [RHEA:38575]
  2-(9Z-octadecenoyl)-glycerol + H2O = glycerol + (9Z)-octadecenoate + H(+) [RHEA:38491]
  1,2-di-(9Z-octadecenoyl)-glycerol + (9Z)-octadecenoate + H(+) = 1,2,3-tri-(9Z-octadecenoyl)-glycerol + H2O [RHEA:38379]
  2-(5Z,8Z,11Z,14Z-eicosatetraenoyl)-glycerol + H2O = glycerol + (5Z,8Z,11Z,14Z)-eicosatetraenoate + H(+) [RHEA:26132]
  1,2-di-(9Z-octadecenoyl)-glycerol + H2O = (9Z-octadecenoyl)-glycerol + (9Z)-octadecenoate + H(+) [RHEA:38455]
  1-O-hexadecyl-2-acetyl-sn-glycerol + H2O = 1-O-hexadecyl-sn-glycerol + acetate + H(+) [RHEA:38563]
  1,3-di-(9Z-octadecenoyl)-glycerol + H2O = 1-(9Z-octadecenoyl)-glycerol + (9Z)-octadecenoate + H(+) [RHEA:39939]
  2,3-di-(9Z)-octadecenoyl-sn-glycerol + H2O = 2-(9Z-octadecenoyl)-glycerol + (9Z)-octadecenoate + H(+) [RHEA:38383]
  1,2-di-(9Z-octadecenoyl)-glycerol + H2O = 2-(9Z-octadecenoyl)-glycerol + (9Z)-octadecenoate + H(+) [RHEA:38659]
  a diacylglycerol + H2O = a monoacylglycerol + a fatty acid + H(+) [RHEA:32731]
  cholesteryl (9Z-octadecenoate) + H2O = cholesterol + (9Z)-octadecenoate + H(+) [RHEA:33875]
  all-trans-retinyl hexadecanoate + H2O = all-trans-retinol + hexadecanoate + H(+) [RHEA:13933]
  a monoacylglycerol + H2O = glycerol + a fatty acid + H(+) [RHEA:15245]
  1,2-di-(9Z-octadecenoyl)-sn-glycerol + H2O = (9Z-octadecenoyl)-glycerol + (9Z)-octadecenoate + H(+) [RHEA:39935]
Member: triacylglycerol lipase (EC 3.1.1.3); hormone-sensitive lipase (EC 3.1.1.79). Genes: EPR50_G00062230 (A0A484DAH8)
  a triacylglycerol + H2O = a diacylglycerol + a fatty acid + H(+) [RHEA:12044]
  1-(9Z-octadecenoyl)-glycerol + H2O = glycerol + (9Z)-octadecenoate + H(+) [RHEA:38487]
  1,2,3-tri-(9Z-octadecenoyl)-glycerol + H2O = di-(9Z)-octadecenoylglycerol + (9Z)-octadecenoate + H(+) [RHEA:38575]
  2-(9Z-octadecenoyl)-glycerol + H2O = glycerol + (9Z)-octadecenoate + H(+) [RHEA:38491]
  1,2-di-(9Z-octadecenoyl)-glycerol + (9Z)-octadecenoate + H(+) = 1,2,3-tri-(9Z-octadecenoyl)-glycerol + H2O [RHEA:38379]
  2-(5Z,8Z,11Z,14Z-eicosatetraenoyl)-glycerol + H2O = glycerol + (5Z,8Z,11Z,14Z)-eicosatetraenoate + H(+) [RHEA:26132]
  1,3-di-(9Z-octadecenoyl)-glycerol + H2O = 1-(9Z-octadecenoyl)-glycerol + (9Z)-octadecenoate + H(+) [RHEA:39939]
  a monoacylglycerol + H2O = glycerol + a fatty acid + H(+) [RHEA:15245]
  1,2-di-(9Z-octadecenoyl)-sn-glycerol + H2O = (9Z-octadecenoyl)-glycerol + (9Z)-octadecenoate + H(+) [RHEA:39935]
  1-O-hexadecyl-2-acetyl-sn-glycerol + H2O = 1-O-hexadecyl-sn-glycerol + acetate + H(+) [RHEA:38563]
  2,3-di-(9Z)-octadecenoyl-sn-glycerol + H2O = 2-(9Z-octadecenoyl)-glycerol + (9Z)-octadecenoate + H(+) [RHEA:38383]
  1,2-di-(9Z-octadecenoyl)-glycerol + H2O = 2-(9Z-octadecenoyl)-glycerol + (9Z)-octadecenoate + H(+) [RHEA:38659]
  cholesteryl (9Z-octadecenoate) + H2O = cholesterol + (9Z)-octadecenoate + H(+) [RHEA:33875]
  1,2-di-(9Z-octadecenoyl)-glycerol + H2O = (9Z-octadecenoyl)-glycerol + (9Z)-octadecenoate + H(+) [RHEA:38455]
  a diacylglycerol + H2O = a monoacylglycerol + a fatty acid + H(+) [RHEA:32731]
  all-trans-retinyl hexadecanoate + H2O = all-trans-retinol + hexadecanoate + H(+) [RHEA:13933]
